# Natural killer cell mediated cytotoxicity - Callithrix jacchus (white-tufted-ear marmoset)
KEGG pathway cjc04650
Organism: Callithrix jacchus (white-tufted-ear marmoset) (Eukaryotes > Animals > Mammals > Primates)
Genes are placed on KEGG's reference pathway by orthology. The organism may not use every step.
Class: Organismal Systems > Immune system

Natural killer (NK) cells are lymphocytes of the innate immune system that are involved in early defenses against both allogeneic (nonself) cells and autologous cells undergoing various forms of stress, such as infection with viruses, bacteria, or parasites or malignant transformation. Although NK cells do not express classical antigen receptors of the immunoglobulin gene family, such as the antibodies produced by B cells or the T cell receptor expressed by T cells, they are equipped with various receptors whose engagement allows them to discriminate between target and nontarget cells. Activating receptors bind ligands on the target cell surface and trigger NK cell activation and target cell lysis. However Inhibitory receptors recognize MHC class I molecules (HLA) and inhibit killing by NK cells by overruling the actions of the activating receptors. This inhibitory signal is lost when the target cells do not express MHC class I and perhaps also in cells infected with virus, which might inhibit MHC class I exprssion or alter its conformation. The mechanism of NK cell killing is the same as that used by the cytotoxic T cells generated in an adaptive immune response; cytotoxic granules are released onto the surface of the bound target cell, and the effector proteins they contain penetrate the cell membrane and induce programmed cell death.

Interactions and regulation (reference wiring, genes placed by orthology)
  Key: -> activation, -| inhibition, => induced expression, =| repressed expression, --- binding, -+- dissociation, ..> indirect effect, -/- lost interaction, ... state change.
  the complex of KLRD1 + KLRC1 -> PTPN6; PTPN11
  PTPN11 -| VAV1/VAV3/VAV2; LCP2; LAT/LAT2 (dephosphorylation)
  LCP2 -> GRB2
  GRB2 -> SOS2/SOS1
  SOS2/SOS1 -> HRAS group (HRAS, KRAS, NRAS, 108591807 [NRAS])
  HRAS group -> BRAF/RAF1/ARAF
  BRAF/RAF1/ARAF -> MAP2K1/MAP2K2 (phosphorylation)
  MAP2K1/MAP2K2 -> MAPK1/MAPK3 (phosphorylation)
  MAPK1/MAPK3 ..> TNF; CSF2; IFNG
  IFNG -> IFNGR1/IFNGR2; IFNAR1 group (IFNAR1, IFNAR2, IFNGR1, IFNGR2)
  IFNGR1/IFNGR2 ..> FAS
  IFNAR1 group ..> TNFSF10
  TNFSF10 -> TNFRSF10A/TNFRSF10B/100397065 [TNFRSF10A_B]
  VAV1/VAV3/VAV2 -> RAC1 group (RAC1, RAC2, RAC3, 100895294 [RAC1])
  RAC1 group -> PAK1
  PAK1 -> MAP2K1/MAP2K2 (phosphorylation)
  LAT/LAT2 -> GRB2
  PTPN6 -| VAV1/VAV3/VAV2; LCP2; LAT/LAT2 (dephosphorylation)
  ICAM1/ICAM2 -> the complex of ITGAL + ITGB2
  ICAM1/ICAM2 -> the complex of ITGB2 + ITGAL
  the complex of ITGB2 + ITGAL -> PTK2B; VAV1/VAV3/VAV2
  PTK2B -> RAC1 group
  LCK -> TYROBP (phosphorylation)
  TYROBP -> ZAP70; SYK
  TYROBP --- the complex of KLRD1 + KLRC2; NCR2
  SYK -> PIK3CB group (PIK3CB, PIK3CD, PIK3CA, PIK3R1, PIK3R2, PIK3R3); SHC1 group (SHC1, SHC2, SHC3, SHC4)
  SYK -> LCP2; LAT/LAT2; LAT (phosphorylation)
  SHC1 group -> GRB2
  PIK3CB group -> RAC1 group
  LAT -> GRB2; PLCG1/PLCG2
  ZAP70 -> PIK3CB group; SHC1 group
  ZAP70 -> LCP2; LAT/LAT2; LAT (phosphorylation)
  SH3BP2 --- VAV1/VAV3/VAV2; PLCG1/PLCG2
  PLCG1/PLCG2 -> VAV1/VAV3/VAV2
  LOC103793556 -> LOC100387926
  FYN -> TYROBP; FCER1G; CD247 (phosphorylation)
  CD247 -> ZAP70; SYK
  CD247 --- NCR1; LOC100387926; NCR3
  FCER1G -> ZAP70; SYK
  FCER1G --- NCR1; LOC100387926; NCR3
  RAET1E -> KLRK1
  100390841 [MIC]/100394035 [MIC] -> KLRK1
  ULBP3 group (ULBP3, 100394477 [ULBP], 100412464 [ULBP], 108587728 [ULBP], 118153020 [ULBP], 118153021 [ULBP], 128928022 [ULBP], 128930768 [ULBP], 128931844 [ULBP]) -> KLRK1
  CD48 -> CD244
  CD244 -> SH2D1B; SH2D1A; LAT
  SH2D1A -> FYN
  FYN -> CD244 (phosphorylation)
  HCST -> PLCG1/PLCG2; PIK3CB group; GRB2
  HCST --- KLRK1
  PPP3CA group (PPP3CA, PPP3CC, PPP3CB, PPP3R1, PPP3R2) -> NFATC2/NFATC1 (dephosphorylation)
  NFATC2/NFATC1 ..> TNF; CSF2
  IFNG group (IFNG, IFNB1, LOC100387372, LOC100390201, LOC100406098, LOC100406466, LOC100414516, LOC103793369, LOC128928158, LOC128932203) -> IFNAR1 group
  FASLG -> FAS
  GZMB -> CASP3; BID

Genes
  NCR1 (100385803): natural cytotoxicity triggering receptor 1 [K06741]
  PPP3CA (100386369): protein phosphatase 3 catalytic subunit alpha isoform X1 [K04348; EC 3.1.3.16]
  PPP3CC (100386452): serine/threonine-protein phosphatase 2B catalytic subunit gamma isoform isoform X5 [K04348; EC 3.1.3.16]
  IFNGR1 (100386516): interferon gamma receptor 1 isoform X1 [K05132]
  PPP3CB (100387059): serine/threonine-protein phosphatase 2B catalytic subunit beta isoform isoform X4 [K04348; EC 3.1.3.16]
  LOC100387372 (100387372): interferon alpha-5-like [K05414]
  MAP2K1 (100387394): dual specificity mitogen-activated protein kinase kinase 1 isoform X1 [K04368; EC 2.7.12.2]
  CASP3 (100387570): caspase-3 isoform X2 [K02187; EC 3.4.22.56]
  LOC100387926 (100387926): low affinity immunoglobulin gamma Fc region receptor III-A-like isoform X1 [K06463]
  ARAF (100387961): serine/threonine-protein kinase A-Raf isoform X1 [K08845; EC 2.7.11.1]
  PPP3R1 (100388148): calcineurin subunit B type 1 [K06268]
  IFNB1 (100388391): interferon beta [K05415]
  VAV1 (100388432): proto-oncogene vav [K05730]
  IFNG (100388952): interferon gamma precursor [K04687]
  GZMB (100389206): granzyme B precursor [K01353; EC 3.4.21.79]
  IFNGR2 (100389763): interferon gamma receptor 2 [K05133]
  VAV3 (100390165): guanine nucleotide exchange factor VAV3 isoform X4 [K05730]
  LOC100390201 (100390201): interferon alpha-5-like [K05414]
  SHC1 (100390337): SHC-transforming protein 1 isoform X5 [K06279]
  PLCG2 (100390347): 1-phosphatidylinositol 4,5-bisphosphate phosphodiesterase gamma-2 [K05859; EC 3.1.4.11]
  ITGAL (100390790): integrin alpha-L isoform X1 [K05718]
  100390841: MHC class I-related protein [K07985]
  ZAP70 (100390922): tyrosine-protein kinase ZAP-70 isoform X2 [K07360; EC 2.7.10.2]
  FYN (100391434): tyrosine-protein kinase Fyn isoform X1 [K05703; EC 2.7.10.2]
  PIK3CB (100391655): phosphatidylinositol 4,5-bisphosphate 3-kinase catalytic subunit beta isoform isoform X2 [K00922; EC 2.7.1.153]
  PRKCA (100391814): protein kinase C alpha type [K02677; EC 2.7.11.13]
  NCR3 (100391922): natural cytotoxicity triggering receptor 3 [K06743]
  SHC4 (100392220): SHC-transforming protein 4 [K17449]
  PIK3R1 (100392639): phosphatidylinositol 3-kinase regulatory subunit alpha isoform X2 [K02649]
  PAK1 (100392970): serine/threonine-protein kinase PAK 1 [K04409; EC 2.7.11.1]
  PPP3R2 (100392986): calcineurin subunit B type 2 [K06268]
  HCST (100393276): hematopoietic cell signal transducer isoform X3 [K07988]
  TYROBP (100393633): TYRO protein tyrosine kinase-binding protein isoform X1 [K07992]
  ICAM1 (100393866): intercellular adhesion molecule 1 [K06490]
  MAP2K2 (100393991): dual specificity mitogen-activated protein kinase kinase 2 [K04369; EC 2.7.12.2]
  100394035: MHC class I-related protein [K07985]
  100394477: UL16 binding protein [K07986]
  SYK (100394657): tyrosine-protein kinase SYK isoform X1 [K05855; EC 2.7.10.2]
  ULBP3 (100394834): UL16 binding protein [K07986]
  RAC2 (100395636): ras-related C3 botulinum toxin substrate 2 [K07860]
  GRB2 (100395682): growth factor receptor-bound protein 2 [K04364]
  TNFRSF10A (100395977): tumor necrosis factor receptor superfamily member 10A isoform X1 [K04722]
  TNFSF10 (100396000): tumor necrosis factor ligand superfamily member 10 isoform X1 [K04721]
  LCP2 (100396491): lymphocyte cytosolic protein 2 [K07361]
  100397065: LOW QUALITY PROTEIN: uncharacterized protein LOC100397065 [K04722]
  LAT2 (100397206): linker for activation of T-cells family member 2 isoform X1 [K26356]
  TNFRSF10B (100397442): tumor necrosis factor receptor superfamily member 10B isoform X2 [K04722]
  TNF (100397484): tumor necrosis factor [K03156]
  PLCG1 (100397497): 1-phosphatidylinositol 4,5-bisphosphate phosphodiesterase gamma-1 [K01116; EC 3.1.4.11]
  KLRC1 (100397660): NKG2-A/NKG2-B type II integral membrane protein [K06541]
  FAS (100397803): tumor necrosis factor receptor superfamily member 6 precursor [K04390]
  KLRC2 (100398258): NKG2-C type II integral membrane protein [K24233]
  PIK3CD (100398849): phosphatidylinositol 4,5-bisphosphate 3-kinase catalytic subunit delta isoform isoform X1 [K00922; EC 2.7.1.153]
  KLRK1 (100398970): NKG2-D type II integral membrane protein isoform 2 [K06728]
  KLRD1 (100399584): natural killer cells antigen CD94 [K06516]
  MAPK1 (100400700): mitogen-activated protein kinase 1 [K04371; EC 2.7.11.24]
  RAC3 (100400756): ras-related C3 botulinum toxin substrate 3 isoform X1 [K07861]
  SH3BP2 (100401717): SH3 domain-binding protein 2 isoform X2 [K07984]
  SHC3 (100402406): SHC-transforming protein 3 isoform X2 [K17448]
  ITGB2 (100402685): integrin beta-2 isoform X2 [K06464]
  BRAF (100403091): serine/threonine-protein kinase B-raf isoform X2 [K04365; EC 2.7.11.1]
  PIK3CA (100403494): phosphatidylinositol 4,5-bisphosphate 3-kinase catalytic subunit alpha isoform [K00922; EC 2.7.1.153]
  BID (100403496): BH3-interacting domain death agonist isoform X2 [K04726]
  PRKCG (100404028): protein kinase C gamma type isoform X1 [K19663; EC 2.7.11.13]
  RAC1 (100404109): ras-related C3 botulinum toxin substrate 1 isoform X1 [K04392]
  PTK2B (100404210): protein-tyrosine kinase 2-beta [K05871; EC 2.7.10.2]
  SH2D1A (100404764): SH2 domain-containing protein 1A [K07990]
  MAPK3 (100404815): mitogen-activated protein kinase 3 [K04371; EC 2.7.11.24]
  PRF1 (100404817): perforin-1 precursor [K07818]
  FASLG (100404850): tumor necrosis factor ligand superfamily member 6 [K04389]
  NFATC1 (100405187): nuclear factor of activated T-cells, cytoplasmic 1 isoform X2 [K04446]
  CD48 (100405329): CD48 antigen isoform X3 [K06479]
  HRAS (100406017): GTPase HRas [K02833]
  LOC100406098 (100406098): interferon alpha-5-like [K05414]
  VAV2 (100406408): guanine nucleotide exchange factor VAV2 isoform X1 [K05730]
  CD244 (100406428): natural killer cell receptor 2B4 isoform X2 [K06582]
  LOC100406466 (100406466): interferon alpha-14 [K05414]
  PIK3R2 (100406689): phosphatidylinositol 3-kinase regulatory subunit beta [K02649]
  SH2D1B (100408363): SH2 domain-containing protein 1B [K07989]
  SOS2 (100410124): son of sevenless homolog 2 isoform X1 [K03099]
  PRKCB (100410136): protein kinase C beta type isoform X1 [K19662; EC 2.7.11.13]
  CSF2 (100410164): granulocyte-macrophage colony-stimulating factor [K05427]
  PTPN6 (100410231): tyrosine-protein phosphatase non-receptor type 6 isoform X1 [K05697; EC 3.1.3.48]
  IFNAR1 (100410306): interferon alpha/beta receptor 1 isoform X1 [K05130]
  LCK (100410584): tyrosine-protein kinase Lck isoform X1 [K05856; EC 2.7.10.2]
  RAET1E (100411766): retinoic acid early transcript 1E isoform X2 [K07987]
  100412464: UL16 binding protein [K07986]
  LAT (100414442): linker for activation of T-cells family member 1 isoform X1 [K07362]
  ICAM2 (100414504): intercellular adhesion molecule 2 [K06523]
  LOC100414516 (100414516): interferon alpha-1/13-like [K05414]
  PIK3R3 (100414659): phosphatidylinositol 3-kinase regulatory subunit gamma isoform X2 [K02649]
  NRAS (100414782): GTPase NRas isoform X2 [K07828]
  NFATC2 (100414856): nuclear factor of activated T-cells, cytoplasmic 2 isoform X1 [K17332]
  PTPN11 (100414905): tyrosine-protein phosphatase non-receptor type 11 isoform X3 [K07293; EC 3.1.3.48]
  SOS1 (100414931): son of sevenless homolog 1 isoform X1 [K03099]
  SHC2 (100415083): SHC-transforming protein 2 [K17447]
  RAF1 (100415300): RAF proto-oncogene serine/threonine-protein kinase isoform X1 [K04366; EC 2.7.11.1]
  FCER1G (100415678): high affinity immunoglobulin epsilon receptor subunit gamma [K07983]
  100895294: LOW QUALITY PROTEIN: ras-related C3 botulinum toxin substrate 1-like [K04392]
  CD247 (100896810): T-cell surface glycoprotein CD3 zeta chain isoform X1 [K06453]
  LOC103793369 (103793369): interferon alpha-5-like [K05414]
  LOC103793556 (103793556): immunoglobulin heavy variable 1-18 [K06856]
  108587728: UL16 binding protein [K07986]
  108591807: GTPase NRas-like [K07828]
  KRAS (118144179): GTPase KRas isoform X2 [K07827]
  118153020: UL16 binding protein [K07986]
  118153021: UL16 binding protein [K07986]
  128928022: UL16 binding protein [K07986]
  IFNAR2 (128928024): interferon alpha/beta receptor 2 isoform X2 [K05131]
  LOC128928158 (128928158): interferon alpha-14-like [K05414]
  128930768: UL16 binding protein [K07986]
  NCR2 (128931761): LOW QUALITY PROTEIN: natural cytotoxicity triggering receptor 2 [K06742]
  128931844: UL16 binding protein [K07986]
  LOC128932203 (128932203): interferon alpha-5-like [K05414]

Compounds on the reference map, across all species
Calcium cation; Diacylglycerol; D-myo-Inositol 1,4,5-trisphosphate; Phosphatidylinositol-3,4,5-trisphosphate

Related pathways
  MAPK signaling pathway; Calcium signaling pathway; Cytokine-cytokine receptor interaction; Apoptosis; JAK-STAT signaling pathway
